Organism: Zea mays P39
Source: MaizeGDB_E2P2_P39 E2P2 pathway table (computationally predicted pathway/genome database)

Steps:
1. S-adenosyl-L-methionine + an L-histidine-[translation elongation factor 2] => a 2-[(3S)-3-amino-3-carboxypropyl]-L-histidine-[translation elongation factor 2] + S-methyl-5'-thioadenosine + H+ (EC 2.5.1.108)
   enzyme: 2-(3-amino-3-carboxypropyl)histidine synthase, encoded by Zm00040ab067710, Zm00040ab276040, Zm00040ab292630, Zm00040ab413630
2. 4 S-adenosyl-L-methionine + a 2-[(3S)-3-amino-3-carboxypropyl]-L-histidine-[translation elongation factor 2] => a diphthine methyl ester-[translation elongation factor 2] + 4 S-adenosyl-L-homocysteine + 3 H+ (EC 2.1.1.314)
   enzyme: diphthine methyl ester synthase, encoded by Zm00040ab018370
3. a diphthine methyl ester-[translation elongation factor 2] + H2O => a diphthine-[translation elongation factor 2] + methanol + H+ (EC 3.1.1.97)
   enzyme: methylated diphthine methylhydrolase, encoded by Zm00040ab453890
4. a diphthine-[translation elongation factor 2] + ammonium + ATP => H+ + a diphthamide-[translation elongation factor 2] + AMP + diphosphate (EC 6.3.1.14)
   enzyme: diphthine--ammonia ligase, encoded by Zm00040ab275770

Genes (7): Zm00040ab067710, Zm00040ab276040, Zm00040ab292630, Zm00040ab413630, Zm00040ab018370, Zm00040ab453890, Zm00040ab275770

This is the pathway diphthamide biosynthesis II (eukaryotes)

Identifier: PWY-7546
Pathway class: Diphthamide Biosynthesis
Evidence in the reference record: computational
